EMBL GEMs Actinomyces nasicola DSM 19116: Fatty Acid Degradation
Organism: Actinomyces nasicola DSM 19116
3 reactions and 3 genes.
The model file names no subsystems; reactions are grouped by the subsystem or pathway that their identifiers have in BiGG, VMH, KEGG or MetaCyc, so a group may be only a fragment of its pathway.

1. Acyl-CoA dehydrogenase (butanoyl-CoA), EC 1.3.99.2
   Crotonoyl-CoA + H+ + Nicotinamide adenine dinucleotide - reduced -> Butanoyl-CoA + Nicotinamide adenine dinucleotide  (cytosol)
   Genes: WP_073716600.1

2. Acyl-CoA dehydrogenase (hexanoyl-CoA), EC 1.3.1.44
   H+ + Trans-Hex-2-enoyl-CoA + Nicotinamide adenine dinucleotide - reduced -> Hexanoyl-CoA (n-C6:0CoA) + Nicotinamide adenine dinucleotide  (cytosol)
   Genes: WP_073716600.1

3. Fatty acid  CoA ligase  tetradecanoate
   ATP + Coenzyme A + Tetradecanoate (n-C14:0) -> AMP + Diphosphate + Tetradecanoyl-CoA (n-C14:0CoA)  (cytosol)
   Genes: WP_073715422.1 or WP_073717446.1

Genes: WP_073716600.1, WP_073715422.1, WP_073717446.1